Tyrosine metabolism in Ignicoccus hospitalis KIN4/I
Subsystem of KBase model GCF_000017945.1, a genome-scale metabolic model of Ignicoccus hospitalis KIN4/I. It holds 3 reactions and 2 genes.
The model file names no subsystems; reactions are grouped by the subsystem or pathway that their identifiers have in BiGG, VMH, KEGG or MetaCyc, so a group may be only a fragment of its pathway.

1. 3-Hydroxyphenylacetate,NADH:oxygen oxidoreductase (3-hydroxylating) (rxn02363_c0), EC 1.14.13.3, 1.14.14.9
   NADH + O2 + H+ + 3-Hydroxyphenylacetate => H2O + NAD + Homoprotocatechuate  (cytosol)
   Genes: IGNI_RS03095

2. rxn02883 (rxn02883_c0), EC 4.2.1.-
   2,4-Dihydroxyhept-2-enedioate => H2O + 2-Oxohept-3-enedioate  (cytosol)
   Genes: IGNI_RS05795

3. 4-hydroxyphenylacetate,NADH:oxygen oxidoreductase (3-hydroxylating) (rxn01945_c0), EC 1.14.13.3, 1.14.14.9
   NADH + O2 + H+ + 4-Hydroxyphenylacetate => H2O + NAD + Homoprotocatechuate  (cytosol)
   Genes: IGNI_RS03095

Genes: IGNI_RS03095, IGNI_RS05795